XMP biosynthesis via de novo pathway in Monilinia laxa

Class: Purine metabolism. Proteins placed by automatic annotation (unreviewed entries).

Sub-pathway: XMP from IMP
Step 1 of 1: IMP dehydrogenase (EC 1.1.1.205). Genes: EYC80_003525 (A0A5N6KJZ8)
  IMP + NAD(+) + H2O = XMP + NADH + H(+) [RHEA:11708]
